Organism: Oryza sativa Kitaake
Source: MapMan bin assignment (PLAZA 5.0)

Genes assigned to this bin (1):
- OsKitaake04g059900

MapMan bin: Chromatin organisation > nucleosome remodeling > INO80 chromatin remodeling complex > component IES6
Identifier: 12.4.3.4
Parent bin: Chromatin organisation > nucleosome remodeling > INO80 chromatin remodeling complex
